A KEGG organism pathway
Organism: Anopheles albimanus (Eukaryotes > Animals > Insects > Diptera)
The steps and any description are KEGG's general ones. This genome's genes are matched to them by orthology.

Reaction sequence 1 (genes listed for only part of it)
1. 4-Hydroxybenzoate + all-trans-Polyprenyl diphosphate => 4-Hydroxy-3-polyprenylbenzoate. all-trans-Polyprenyl diphosphate + 4-Hydroxybenzoate <=> 4-Hydroxy-3-polyprenylbenzoate + Diphosphate (R05000, EC 2.5.1.39). Catalysed by 4-hydroxybenzoate polyprenyltransferase: Coq2 (118461459).
2. 4-Hydroxy-3-polyprenylbenzoate => 3,4-Dihydroxy-5-polyprenylbenzoate. 4-Hydroxy-3-polyprenylbenzoate + 2 Reduced [2Fe-2S] ferredoxin + Oxygen + 2 H+ <=> 3,4-Dihydroxy-5-polyprenylbenzoate + 2 Oxidized [2Fe-2S] ferredoxin + H2O (R08770, EC 1.14.15.45). Catalysed by 4-hydroxy-3-polyprenylbenzoate 5-hydroxylase / 2-methoxy-6-polyprenylphenol 4-hydroxylase: Coq6 (118456769).
3. 3,4-Dihydroxy-5-polyprenylbenzoate => 3-Methoxy-4-hydroxy-5-polyprenylbenzoate. 3,4-Dihydroxy-5-polyprenylbenzoate + S-Adenosyl-L-methionine <=> 3-Methoxy-4-hydroxy-5-polyprenylbenzoate + S-Adenosyl-L-homocysteine (R08771, EC 2.1.1.114). Catalysed by polyprenyldihydroxybenzoate methyltransferase / 3-demethylubiquinol 3-O-methyltransferase: 118463113, Coq3 (118463621).
4. 3-Methoxy-4-hydroxy-5-polyprenylbenzoate => 2-Polyprenyl-6-methoxyphenol. 3-Methoxy-4-hydroxy-5-polyprenylbenzoate <=> 2-Polyprenyl-6-methoxyphenol + CO2 (R08772, EC 4.1.1.130). Catalysed by 4-hydroxy-3-methoxy-5-polyprenylbenzoate decarboxylase: Coq4 (118463426).
5. 2-Polyprenyl-6-methoxyphenol => 2-Methoxy-6-all-trans-polyprenyl-1,4-benzoquinol. 2-Polyprenyl-6-methoxyphenol + 2 Reduced [2Fe-2S] ferredoxin + Oxygen + 2 H+ <=> 2-Methoxy-6-all-trans-polyprenyl-1,4-benzoquinol + 2 Oxidized [2Fe-2S] ferredoxin + H2O (R13426, EC 1.14.15.46). Catalysed by 4-hydroxy-3-polyprenylbenzoate 5-hydroxylase / 2-methoxy-6-polyprenylphenol 4-hydroxylase: Coq6.
6. 2-Methoxy-6-all-trans-polyprenyl-1,4-benzoquinol => 5-Methoxy-2-methyl-3-(all-trans-polyprenyl)benzene-1,4-diol. S-Adenosyl-L-methionine + 2-Methoxy-6-all-trans-polyprenyl-1,4-benzoquinol <=> S-Adenosyl-L-homocysteine + 5-Methoxy-2-methyl-3-(all-trans-polyprenyl)benzene-1,4-diol (R09737, EC 2.1.1.201). Catalysed by 2-methoxy-6-polyprenyl-1,4-benzoquinol methylase: Coq5 (118466567).
7. 5-Methoxy-2-methyl-3-(all-trans-polyprenyl)benzene-1,4-diol <=> 2-Polyprenyl-3-methyl-6-methoxy-1,4-benzoquinone. Reaction R13456. No gene is listed for this step.
8. 2-Polyprenyl-3-methyl-6-methoxy-1,4-benzoquinone => 2-Polyprenyl-3-methyl-5-hydroxy-6-methoxy-1,4-benzoquinone. 2-Polyprenyl-3-methyl-6-methoxy-1,4-benzoquinone + NADH + Oxygen <=> 2-Polyprenyl-3-methyl-5-hydroxy-6-methoxy-1,4-benzoquinone + NAD+ + H2O (R13408, EC 1.14.13.253). Catalysed by 3-demethoxyubiquinone 3-hydroxylase (NADH): Coq7 (118458227).
9. 2-Polyprenyl-3-methyl-5-hydroxy-6-methoxy-1,4-benzoquinone <=> Ubiquinone. 2-Polyprenyl-3-methyl-5-hydroxy-6-methoxy-1,4-benzoquinone + S-Adenosyl-L-methionine <=> Ubiquinone + S-Adenosyl-L-homocysteine (R08781, EC 2.1.1.64). Catalysed by polyprenyldihydroxybenzoate methyltransferase / 3-demethylubiquinol 3-O-methyltransferase: 118463113, Coq3.

Further reactions
5-Methoxy-2-methyl-3-(all-trans-polyprenyl)benzene-1,4-diol => 3-Demethylubiquinol. 5-Methoxy-2-methyl-3-(all-trans-polyprenyl)benzene-1,4-diol + Reduced acceptor + Oxygen <=> 3-Demethylubiquinol + Acceptor + H2O (R12067, EC 1.14.99.60). Catalysed by 3-demethoxyubiquinol 3-hydroxylase: Coq7.
Phylloquinol => Vitamin K1 epoxide. Gla protein + Vitamin K1 epoxide + H2O <=> Gla protein precursor + Phylloquinol + CO2 + Oxygen (R05144, EC 4.1.1.90). Catalysed by vitamin K-dependent gamma-carboxylase: 118467472.
Vitamin K1 epoxide => Phylloquinone. Phylloquinone + Oxidized dithiothreitol + H2O <=> Vitamin K1 epoxide + Dithiothreitol (R03511, EC 1.17.4.4). Catalysed by vitamin-K-epoxide reductase (warfarin-sensitive): Vkor (118460223).
Links 2-Polyprenyl-3-methyl-6-methoxy-1,4-benzoquinone and 2-Polyprenyl-3-methyl-5-hydroxy-6-methoxy-1,4-benzoquinone. 2-Polyprenyl-3-methyl-6-methoxy-1,4-benzoquinone + Reduced acceptor + Oxygen <=> 2-Polyprenyl-3-methyl-5-hydroxy-6-methoxy-1,4-benzoquinone + Acceptor + H2O (R08775, EC 1.14.13.-). Catalysed by 3-demethoxyubiquinol 3-hydroxylase: Coq7.
Menaquinol => 2,3-Epoxymenaquinone. 2,3-Epoxymenaquinone + Gla protein + H2O <=> Menaquinol + Gla protein precursor + CO2 + Oxygen (R09991, EC 4.1.1.90). Catalysed by vitamin K-dependent gamma-carboxylase: 118467472.
2,3-Epoxymenaquinone => Menaquinone. 2,3-Epoxymenaquinone + Dithiothreitol <=> Menaquinone + Oxidized dithiothreitol + H2O (R09992, EC 1.17.4.4). Catalysed by vitamin-K-epoxide reductase (warfarin-sensitive): Vkor.
L-Tyrosine => 3-(4-Hydroxyphenyl)pyruvate. L-Tyrosine + 2-Oxoglutarate <=> 3-(4-Hydroxyphenyl)pyruvate + L-Glutamate (R00734, EC 2.6.1.5). Catalysed by tyrosine aminotransferase: Tat (118457580).
3-(4-Hydroxyphenyl)pyruvate => Homogentisate. 3-(4-Hydroxyphenyl)pyruvate + Oxygen <=> Homogentisate + CO2 (R02521, EC 1.13.11.27). Catalysed by 4-hydroxyphenylpyruvate dioxygenase: 118465463.
4-Coumarate => p-Coumaroyl-CoA. ATP + 4-Coumarate + CoA <=> AMP + Diphosphate + p-Coumaroyl-CoA (R01616, EC 6.2.1.12). Catalysed by 4-coumarate--CoA ligase: 118457327, 118457330.
2-Hexaprenyl-3-methyl-5-hydroxy-6-methoxy-1,4-benzoquinone => Ubiquinone. 2-Hexaprenyl-3-methyl-5-hydroxy-6-methoxy-1,4-benzoquinone + S-Adenosyl-L-methionine <=> Ubiquinone-6 + S-Adenosyl-L-homocysteine (R02175, EC 2.1.1.64). Catalysed by polyprenyldihydroxybenzoate methyltransferase / 3-demethylubiquinol 3-O-methyltransferase: 118463113, Coq3.
S-Adenosyl-L-methionine + 3-Demethylubiquinone-9 <=> S-Adenosyl-L-homocysteine + Ubiquinone-9 (R07235, EC 2.1.1.64). Catalysed by polyprenyldihydroxybenzoate methyltransferase / 3-demethylubiquinol 3-O-methyltransferase: 118463113, Coq3.
2-Polyprenyl-6-methoxyphenol + Oxygen <=> 2-Polyprenyl-6-methoxy-1,4-benzoquinone + H2O (R08773, EC 1.14.13.-). Catalysed by 4-hydroxy-3-polyprenylbenzoate 5-hydroxylase / 2-methoxy-6-polyprenylphenol 4-hydroxylase: Coq6.
2-Polyprenyl-6-methoxy-1,4-benzoquinone + S-Adenosyl-L-methionine <=> 2-Polyprenyl-3-methyl-6-methoxy-1,4-benzoquinone + S-Adenosyl-L-homocysteine (R08774). Catalysed by 2-methoxy-6-polyprenyl-1,4-benzoquinol methylase: Coq5.

Name of this pathway: Ubiquinone and other terpenoid-quinone biosynthesis - Anopheles albimanus
KEGG pathway aali00130
Class: Metabolism > Metabolism of cofactors and vitamins

Modules complete in this genome
Ubiquinone biosynthesis, eukaryotes, 4-hydroxybenzoate + polyprenyl-PP => ubiquinone (M00128)
